Organism: Soehngenia longivitae. Proteins placed by automatic annotation (unreviewed entries).

Sub-pathway: prephenate from chorismate
Step 1 of 1: chorismate mutase (EC 5.4.99.5). Genes: aroH (E4100_07010, A0A4Z0D4E8)
  chorismate = prephenate [RHEA:13897]

Pathway: prephenate biosynthesis (metabolic intermediate biosynthesis) in Soehngenia longivitae.
